AMP biosynthesis via de novo pathway in Halobacillus litoralis

Class: Purine metabolism. Proteins placed by automatic annotation (unreviewed entries).

Sub-pathway: AMP from IMP
Step 1 of 2: adenylosuccinate synthase (EC 6.3.4.4). Genes: purA (HLI_12205, A0A410MDW1), purA (GLV98_14645, A0A845E747)
  IMP + L-aspartate + GTP = N(6)-(1,2-dicarboxyethyl)-AMP + GDP + phosphate + 2 H(+) [RHEA:15753]
Step 2 of 2: adenylosuccinate lyase (EC 4.3.2.2). Genes: HLI_07815 (A0A410MBM0), purB (GLV98_13490, A0A845E4B8)
  (2S)-2-[5-amino-1-(5-phospho-beta-D-ribosyl)imidazole-4-carboxamido]succinate = 5-amino-1-(5-phospho-beta-D-ribosyl)imidazole-4-carboxamide + fumarate [RHEA:23920]
  N(6)-(1,2-dicarboxyethyl)-AMP = fumarate + AMP [RHEA:16853]
